Organism: Solanum lycopersicum
Source: MapMan bin assignment (MapMan store resource 539)

Subgroup 1 (1):
LOC101257451

Regulatory kinase (1):
Solyc11g044960

Kinase co-activator (1):
- Solyc04g050510

Regulatory (GCN20) of kinase (1):
ABCF4

MapMan bin: Protein biosynthesis > translation initiation > Pre-Initiation Complex (PIC) module > eIF2 Met-tRNA binding factor activity > eIF2 Met-tRNA binding factor complex > eIF2-alpha component activity
Identifier: 17.3.1.2.1.1
Parent bin: Protein biosynthesis > translation initiation > Pre-Initiation Complex (PIC) module > eIF2 Met-tRNA binding factor activity > eIF2 Met-tRNA binding factor complex
Child terms with annotated genes: Protein biosynthesis > translation initiation > Pre-Initiation Complex (PIC) module > eIF2 Met-tRNA binding factor activity > eIF2 Met-tRNA binding factor complex > eIF2-alpha component activity > component eIF2-alpha (1); Protein biosynthesis > translation initiation > Pre-Initiation Complex (PIC) module > eIF2 Met-tRNA binding factor activity > eIF2 Met-tRNA binding factor complex > eIF2-alpha component activity > regulatory kinase (GCN2) (1); Protein biosynthesis > translation initiation > Pre-Initiation Complex (PIC) module > eIF2 Met-tRNA binding factor activity > eIF2 Met-tRNA binding factor complex > eIF2-alpha component activity > kinase co-activator (ILITHYIA/GCN1) (1); Protein biosynthesis > translation initiation > Pre-Initiation Complex (PIC) module > eIF2 Met-tRNA binding factor activity > eIF2 Met-tRNA binding factor complex > eIF2-alpha component activity > regulatory protein (GCN20) of eIF2-alpha kinase activity (1)
